MapMan bin: Vesicle trafficking > endocytic trafficking > ubiquitylated cargo adaptation > cargo deubiquitination
Species: Panicum hallii
Database: MapMan bin assignment (PLAZA 5.0)
Identifier: 22.4.3.2
Parent bin: Vesicle trafficking > endocytic trafficking > ubiquitylated cargo adaptation
Child terms with annotated genes: Vesicle trafficking > endocytic trafficking > ubiquitylated cargo adaptation > cargo deubiquitination > deubiquitinase (AMSH) (4); Vesicle trafficking > endocytic trafficking > ubiquitylated cargo adaptation > cargo deubiquitination > deubiquitinase recruiting protein (BRO1) (1)

Vesicle trafficking > endocytic trafficking > ubiquitylated cargo adaptation > cargo deubiquitination > deubiquitinase (AMSH) (4):
- Pahal.5G218200
- Pahal.5G332200
- Pahal.5G343200
- Pahal.5G478400

Vesicle trafficking > endocytic trafficking > ubiquitylated cargo adaptation > cargo deubiquitination > deubiquitinase recruiting protein (BRO1) (1):
- Pahal.9G206800
